Regulon: PH01006362G0030 targets
Species: Phyllostachys heterocycla
Database: PlantRegMap
Method: promoter motif matches that lie in conserved elements or pass the FunTFBS conservation filter

Targets with a functional binding site (FunTFBS) (18):
PH01000008G2420, PH01000036G0220, PH01000095G0570, PH01000128G1160, PH01000139G0010, PH01000163G0850, PH01000215G0900, PH01000217G0340, PH01000316G0940, PH01000346G0570, PH01000409G0620, PH01000432G0200, PH01001734G0370, PH01001947G0070, PH01002401G0310, PH01002962G0210, PH01003236G0080, PH01003838G0050

Targets with a motif in a conserved element (55):
PH01000384G0880, PH01000046G0590, PH01000214G1080, PH01000048G0850, PH01000263G0270, PH01001407G0460, PH01000082G0340, PH01000058G1640, PH01000427G0800, PH01000125G0830, PH01000092G0360, PH01001055G0050, PH01002442G0170, PH01000109G0100, PH01000000G1450, PH01001506G0400, PH01000500G0160, PH01002363G0020, PH01001059G0590, PH01000253G0800, PH01000430G0960, PH01000321G0850, PH01000124G0470, PH01000254G0430, PH01000043G1440,
PH01000653G0090, PH01000949G0530, PH01000836G0640, PH01002075G0060, PH01000259G1120, PH01000003G0400, PH01000050G1350, PH01000106G1130, PH01000041G0480, PH01003720G0060, PH01005393G0100, PH01000259G0090, PH01000365G0050, PH01000568G0750, PH01001000G0160, PH01000848G0670, PH01000331G0620, PH01000699G0200, PH01000627G0550, PH01001141G0460, PH01000313G0040, PH01000210G0890, PH01000303G0590, PH01000432G0260, PH01000209G0680,
PH01000386G0830, PH01000999G0230, PH01001683G0140, PH01002033G0340, PH01000143G0210
